Propanoate metabolism in Eggerthella lenta 19C
Subsystem of AGORA2 Eggerthella lenta 19C, a genome-scale metabolic model of Eggerthella lenta 19C, version 2.01. It holds 9 reactions and 24 genes.

- 2-Hydroxybutyrate + NAD+ <-> 2-Oxobutanoate + H+ + NADH in the cytosol. 2-Hydroxybutyrate:NAD+ Oxidoreductase (EC 1.1.1.27), encoded by Eggerthella_lenta_19C.CDS.976 or Eggerthella_lenta_19C.CDS.976_CDS.
- Acetoacetate + ATP + CoA -> Acetoacetyl-CoA + AMP + Diphosphate in the cytosol. Acetoacetyl Coenzyme A:Acetate Coa-Transferase (EC 6.2.1.16), encoded by (Eggerthella_lenta_19C.CDS.289_CDS or Eggerthella_lenta_19C.CDS.314_CDS or Eggerthella_lenta_19C.CDS.1727 or Eggerthella_lenta_19C.CDS.289 or Eggerthella_lenta_19C.CDS.314 or Eggerthella_lenta_19C.CDS.1727_CDS or Eggerthella_lenta_19C.CDS.2422_CDS or Eggerthella_lenta_19C.CDS.2422) and unknown gene.
- (R)-methylmalonyl-CoA(5-) <-> (S)-methylmalonyl-CoA(5-) in the cytosol. methylmalonyl-CoA epimerase (EC 5.1.99.1), encoded by Eggerthella_lenta_19C.CDS.1400_CDS or Eggerthella_lenta_19C.CDS.1400.
- (S)-methylmalonyl-CoA(5-) + Pyruvate <-> Oxaloacetate + Propanoyl-CoA in the cytosol. S 2 Methyl 3 oxopropanoyl CoA pyruvate carboxyltransferase, encoded by Eggerthella_lenta_19C.CDS.154 or Eggerthella_lenta_19C.CDS.154_CDS.
- Malonyl-CoA + Pyruvate <-> Acetyl-CoA + Oxaloacetate in the cytosol. Malonyl CoA pyruvate carboxytransferase, encoded by Eggerthella_lenta_19C.CDS.154 or Eggerthella_lenta_19C.CDS.154_CDS.
- phosphate + Propanoyl-CoA -> CoA + Propanoyl phosphate in the cytosol. Phosphate acetyltransferase (EC 2.3.1.8), encoded by Eggerthella_lenta_19C.CDS.212_CDS or Eggerthella_lenta_19C.CDS.212.
- ADP + Propanoyl phosphate <-> ATP + Propionate in the cytosol. Propionate kinase (EC 2.7.2.1), encoded by Eggerthella_lenta_19C.CDS.213 or Eggerthella_lenta_19C.CDS.213_CDS.
- ATP + CoA + Propionate -> ADP + phosphate + Propanoyl-CoA in the cytosol. Acetate Coenzyme A Ligase (ADP-Forming) (EC 6.2.1.13), encoded by unknown gene and (Eggerthella_lenta_19C.CDS.1290 or Eggerthella_lenta_19C.CDS.188_CDS or Eggerthella_lenta_19C.CDS.188 or Eggerthella_lenta_19C.CDS.1290_CDS).
- CoA + 3-oxopropanoate + NADP+ <-> H+ + Malonyl-CoA + NADPH in the cytosol. 3-Oxopropanoate:NADP+ oxidoreductase (decarboxylating, CoA-acetylating), encoded by Eggerthella_lenta_19C.CDS.1611_CDS or Eggerthella_lenta_19C.CDS.1611.